Pathway: Lysine biosynthesis - Alloactinosynnema sp. L-07
KEGG pathway alo00300
Organism: Alloactinosynnema sp. L-07 (Prokaryotes > Bacteria > Actinomycetota > Alloactinosynnema)
Projected from a reference pathway through KEGG orthologs, so not all of it need apply to this organism.
Class: Metabolism > Amino acid metabolism

[Lysine biosynthesis, succinyl-DAP pathway, aspartate => lysine (module M00016, complete in this genome)]
(1) L-Aspartate => 4-Phospho-L-aspartate. ATP + L-Aspartate <=> ADP + 4-Phospho-L-aspartate (R00480, EC 2.7.2.4). Catalysed by aspartate kinase: CRK61015.
(2) 4-Phospho-L-aspartate => L-Aspartate 4-semialdehyde. L-Aspartate 4-semialdehyde + Orthophosphate + NADP+ <=> 4-Phospho-L-aspartate + NADPH + H+ (R02291, EC 1.2.1.11). Catalysed by aspartate-semialdehyde dehydrogenase: CRK61016.
(3) L-Aspartate 4-semialdehyde => (2S,4S)-4-Hydroxy-2,3,4,5-tetrahydrodipicolinate. L-Aspartate 4-semialdehyde + Pyruvate <=> (2S,4S)-4-Hydroxy-2,3,4,5-tetrahydrodipicolinate + H2O (R10147, EC 4.3.3.7). Catalysed by 4-hydroxy-tetrahydrodipicolinate synthase: CRK56636, CRK57350, CRK57837, CRK58489.
(4) (2S,4S)-4-Hydroxy-2,3,4,5-tetrahydrodipicolinate => 2,3,4,5-Tetrahydrodipicolinate. 2,3,4,5-Tetrahydrodipicolinate + NAD+ + H2O <=> (2S,4S)-4-Hydroxy-2,3,4,5-tetrahydrodipicolinate + NADH + H+ (R04198, EC 1.17.1.8). Catalysed by 4-hydroxy-tetrahydrodipicolinate reductase: CRK58515. Alternatively: 2,3,4,5-Tetrahydrodipicolinate + NADP+ + H2O <=> (2S,4S)-4-Hydroxy-2,3,4,5-tetrahydrodipicolinate + NADPH + H+ (R04199, EC 1.17.1.8). Catalysed by 4-hydroxy-tetrahydrodipicolinate reductase: CRK58515.
(5) 2,3,4,5-Tetrahydrodipicolinate => N-Succinyl-2-L-amino-6-oxoheptanedioate. Succinyl-CoA + 2,3,4,5-Tetrahydrodipicolinate + H2O <=> CoA + N-Succinyl-2-L-amino-6-oxoheptanedioate (R04365, EC 2.3.1.117). Catalysed by 2,3,4,5-tetrahydropyridine-2,6-dicarboxylate N-succinyltransferase: CRK61680.
(6) N-Succinyl-2-L-amino-6-oxoheptanedioate <=> N-Succinyl-LL-2,6-diaminoheptanedioate. N-Succinyl-LL-2,6-diaminoheptanedioate + 2-Oxoglutarate <=> N-Succinyl-2-L-amino-6-oxoheptanedioate + L-Glutamate (R04475, EC 2.6.1.17). Catalysed by acetylornithine/N-succinyldiaminopimelate aminotransferase: CRK58028; N-succinyldiaminopimelate aminotransferase: CRK60295, CRK61876.
(7) N-Succinyl-LL-2,6-diaminoheptanedioate => LL-2,6-Diaminoheptanedioate. N-Succinyl-LL-2,6-diaminoheptanedioate + H2O <=> Succinate + LL-2,6-Diaminoheptanedioate (R02734, EC 3.5.1.18). Catalysed by succinyl-diaminopimelate desuccinylase: CRK61683.
(8) LL-2,6-Diaminoheptanedioate <=> meso-2,6-Diaminoheptanedioate (R02735, EC 5.1.1.7). Catalysed by diaminopimelate epimerase: CRK55762.
(9) meso-2,6-Diaminoheptanedioate => L-Lysine. meso-2,6-Diaminoheptanedioate <=> L-Lysine + CO2 (R00451, EC 4.1.1.20). Catalysed by diaminopimelate decarboxylase: CRK58218, CRK58265, CRK59166.

[Further reactions]
meso-2,6-Diaminoheptanedioate => UDP-N-acetylmuramoyl-L-alanyl-gamma-D-glutamyl-meso-2,6-diaminopimelate. ATP + UDP-N-acetylmuramoyl-L-alanyl-D-glutamate + meso-2,6-Diaminoheptanedioate <=> ADP + Orthophosphate + UDP-N-acetylmuramoyl-L-alanyl-gamma-D-glutamyl-meso-2,6-diaminopimelate (R02788, EC 6.3.2.13). Catalysed by UDP-N-acetylmuramoyl-L-alanyl-D-glutamate--2,6-diaminopimelate ligase: CRK58432.
UDP-N-acetylmuramoyl-L-alanyl-gamma-D-glutamyl-meso-2,6-diaminopimelate => UDP-N-acetylmuramoyl-L-alanyl-D-glutamyl-6-carboxy-L-lysyl-D-alanyl-D-alanine. ATP + UDP-N-acetylmuramoyl-L-alanyl-gamma-D-glutamyl-meso-2,6-diaminopimelate + D-Alanyl-D-alanine <=> ADP + Orthophosphate + UDP-N-acetylmuramoyl-L-alanyl-D-glutamyl-6-carboxy-L-lysyl-D-alanyl-D-alanine (R04617, EC 6.3.2.10). Catalysed by UDP-N-acetylmuramoyl-tripeptide--D-alanyl-D-alanine ligase: CRK58430.
L-Homoserine <=> L-Aspartate 4-semialdehyde. L-Homoserine + NAD+ <=> L-Aspartate 4-semialdehyde + NADH + H+ (R01773, EC 1.1.1.3). Catalysed by homoserine dehydrogenase: CRK59165.
L-Homoserine <=> L-Aspartate 4-semialdehyde. L-Homoserine + NADP+ <=> L-Aspartate 4-semialdehyde + NADPH + H+ (R01775, EC 1.1.1.3). Catalysed by homoserine dehydrogenase: CRK59165.

[Modules complete in this genome]
Lysine biosynthesis, succinyl-DAP pathway, aspartate => lysine (M00016)
